Organism: Glycine max
Source: MapMan bin assignment (MapMan store resource 533)

Genes assigned to this bin (6):
- LOC100803006 (40S ribosomal protein S8)
- LOC100794937 (40S ribosomal protein S8)
- LOC100527325 (40S ribosomal protein S8)
- LOC100527664 (40S ribosomal protein S8)
- LOC100813170 (40S ribosomal protein S8)
- LOC100500112 (40S ribosomal protein S8)

MapMan bin: Protein biosynthesis > ribosome biogenesis > small ribosomal subunit (SSU) > SSU proteome > component eS8
Identifier: 17.1.3.1.10
Parent bin: Protein biosynthesis > ribosome biogenesis > small ribosomal subunit (SSU) > SSU proteome
